L-glutamate degradation via mesaconate pathway in Desulfitobacterium metallireducens DSM 15288

Class: Amino-acid degradation. Proteins placed by automatic annotation (unreviewed entries).

Sub-pathway: acetate and pyruvate from L-glutamate
Step 1 of 4: methylaspartate mutase (EC 5.4.99.1). Genes: glmS (DESME_13830, W0EAT5), glmE (DESME_13820, W0EEN3)
  (2S,3S)-3-methyl-L-aspartate = L-glutamate [RHEA:12857]
Step 2 of 4: methylaspartate ammonia-lyase (EC 4.3.1.2). Genes: DESME_13810 (W0EB38)
  (2S,3S)-3-methyl-L-aspartate = mesaconate + NH4(+) [RHEA:12829]
